Organism: Marmota monax. Proteins placed by automatic annotation (unreviewed entries).

Sub-pathway: zymosterol from lanosterol
Step 5 of 6: 3beta-hydroxysteroid 3-dehydrogenase (EC 1.1.1.270); 17beta-estradiol 17-dehydrogenase (EC 1.1.1.62); 3beta-(or 20alpha)-hydroxysteroid dehydrogenase (EC 1.1.1.210). Genes: MONAX_5E003041 (A0A5E4BEV3)
  a 3beta-hydroxysteroid + NADP(+) = a 3-oxosteroid + NADPH + H(+) [RHEA:34787]
  3-dehydro-4alpha-methylzymosterol + NADPH + H(+) = 4alpha-methylzymosterol + NADP(+) [RHEA:36379]
  zymosterone + NADPH + H(+) = zymosterol + NADP(+) [RHEA:33459]
  5alpha-cholest-8-en-3-one + NADPH + H(+) = 5alpha-cholest-8-en-3beta-ol + NADP(+) [RHEA:46852]
  17beta-estradiol + NADP(+) = estrone + NADPH + H(+) [RHEA:24616]
  5alpha-androstane-3beta,17beta-diol + NADP(+) = 17beta-hydroxy-5alpha-androstan-3-one + NADPH + H(+) [RHEA:16297]
  4alpha-methyl-5alpha-cholest-8-en-3-one + NADPH + H(+) = 4alpha-methyl-5alpha-cholest-8-en-3beta-ol + NADP(+) [RHEA:46832]
  4alpha-methyl-5alpha-cholest-7-en-3beta-ol + NADP(+) = 4alpha-methyl-5alpha-cholest-7-en-3-one + NADPH + H(+) [RHEA:18409]
  5alpha-androstane-3alpha,17beta-diol + NADP(+) = 17beta-hydroxy-5alpha-androstan-3-one + NADPH + H(+) [RHEA:42116]

Pathway: zymosterol biosynthesis (steroid biosynthesis) in Marmota monax.
